Pathway: Folate biosynthesis - Sphingomonas paludis CJ99
KEGG pathway spaf00790
Organism: Sphingomonas paludis CJ99 (Prokaryotes > Bacteria > Alphaproteobacteria > Sphingomonadales)
Projected from a reference pathway through KEGG orthologs, so not all of it need apply to this organism.
Only part of this genome's gene assignments is listed here.
Class: Metabolism > Metabolism of cofactors and vitamins

[Reactions]
* GTP => 2,5-Diamino-6-(5-phospho-D-ribosylamino)pyrimidin-4(3H)-one. GTP + 4 H2O <=> Formate + 2,5-Diamino-6-(5-phospho-D-ribosylamino)pyrimidin-4(3H)-one + 2 Orthophosphate (R00425, EC 3.5.4.25). Catalysed by 3,4-dihydroxy 2-butanone 4-phosphate synthase / GTP cyclohydrolase II: ribB (ACPVPU_02870).
* 7-Carboxy-7-carbaguanine => 7-Cyano-7-carbaguanine. 2 ATP + Ammonia + 7-Carboxy-7-carbaguanine <=> 2 AMP + 2 Diphosphate + 7-Cyano-7-carbaguanine (R09978, EC 6.3.4.20). Catalysed by 7-cyano-7-deazaguanine synthase: queC (ACPVPU_06380).
